Organism: Deinococcus soli (ex Cha et al. 2016). Proteins placed by automatic annotation (unreviewed entries).

Sub-pathway: L-glutamate 5-semialdehyde from L-glutamate
Step 1 of 2: glutamate 5-kinase (EC 2.7.2.11). Genes: proB (SY84_02500, A0A0F7JMT9)
  L-glutamate + ATP = L-glutamyl 5-phosphate + ADP [RHEA:14877]
Step 2 of 2: glutamate-5-semialdehyde dehydrogenase (EC 1.2.1.41). Genes: proA (SY84_03885, A0A0F7JN79)
  L-glutamate 5-semialdehyde + phosphate + NADP(+) = L-glutamyl 5-phosphate + NADPH + H(+) [RHEA:19541]

Sub-pathway: L-proline from L-glutamate 5-semialdehyde
Step 1 of 1: pyrroline-5-carboxylate reductase (EC 1.5.1.2). Genes: proC (SY84_00250, A0A0F7JKC8)
  L-proline + NAD(+) = (S)-1-pyrroline-5-carboxylate + NADH + 2 H(+) [RHEA:14105]
  L-proline + NADP(+) = (S)-1-pyrroline-5-carboxylate + NADPH + 2 H(+) [RHEA:14109]

Pathway: L-proline biosynthesis (amino-acid biosynthesis) in Deinococcus soli (ex Cha et al. 2016).
